# Cell wall organisation > pectin > rhamnogalacturonan I > modification and degradation > beta-galactosidase (BGAL)

Organism: Oryza sativa ssp. indica
Source: MapMan bin assignment (PLAZA 5.0)

Genes assigned to this bin (12):
- OsR498G0101174400.01
- OsR498G0101400900.01
- OsR498G0203229800.01
- OsR498G0305283000.01
- OsR498G0305600000.01
- OsR498G0511263000.01
- OsR498G0612810100.01
- OsR498G0612997600.01
- OsR498G0816581900.01
- OsR498G0917878700.01
- OsR498G1018495200.01
- OsR498G1221434400.01

Identifier: 21.3.2.2.3
Parent bin: Cell wall organisation > pectin > rhamnogalacturonan I > modification and degradation
